One subsystem of Path2Models BMID000000141889, a genome-scale metabolic model of Leishmania braziliensis MHOM/BR/75/M2904: 9 reactions and 6 genes.
The model assigns no subsystems; reactions are grouped by the KEGG pathway of their KEGG reaction, so a group may be only a fragment of its pathway. Arrows are two-way because the pipeline did not curate directions.

1. L-Valine:2-oxoglutarate aminotransferase, EC 2.6.1.42, 2.6.1.6
   3-methyl-2-oxobutanoate + L-glutamate <-> L-valine zwitterion + 2-oxoglutarate  (intracellular)
   Genes: LBRM_27_2210

2. ATP:dephospho-CoA 3'-phosphotransferase, EC 2.7.1.24
   H(+) + CoA + ADP <-> ATP + 3'-dephospho-CoA(2-)  (intracellular)
   Genes: LBRM_22_1430

3. CoA:apo-[acyl-carrier-protein] pantetheinephosphotransferase, EC 2.7.8.-, 2.7.8.7
   CoA + apo-[acyl-carrier protein] <-> adenosine 3',5'-bisphosphate + holo-[acyl-carrier protein]  (intracellular)
   Genes: LBRM_20_5010

4. ATP:pantothenate 4'-phosphotransferase, EC 2.7.1.33, 2.7.1.34
   H(+) + D-pantetheine 4'-phosphate + ADP <-> pantetheine + ATP  (intracellular)
   Genes: LBRM_28_0150

5. N-[(R)-4'-Phosphopantothenoyl]-L-cysteine carboxy-lyase, EC 4.1.1.36
   H(+) + N-[(R)-4-phosphonatopantothenoyl]-L-cysteinate <-> CO(2) + D-pantetheine 4'-phosphate  (intracellular)
   Genes: LBRM_30_1590

6. ATP:pantothenate 4'-phosphotransferase, EC 2.7.1.33
   H(+) + N-[(R)-4-phosphonatopantothenoyl]-L-cysteinate + ADP <-> ATP + N-[(R)-pantothenoyl]-L-cysteinate  (intracellular)
   Genes: LBRM_28_0150

7. (R)-4'-Phosphopantothenate:L-cysteine ligase, EC 6.3.2.5
   H(+) + diphosphate(3-) + AMP + N-[(R)-4-phosphonatopantothenoyl]-L-cysteinate <-> ATP + (R)-4'-phosphopantothenate + L-cysteine zwitterion  (intracellular)
   Genes: LBRM_25_1460

8. (R)-4'-Phosphopantothenate:L-cysteine ligase, EC 6.3.2.5
   (R)-4'-phosphopantothenate + L-cysteine zwitterion + CTP(3-) <-> H(+) + diphosphate(3-) + CMP + N-[(R)-4-phosphonatopantothenoyl]-L-cysteinate  (intracellular)
   Genes: LBRM_25_1460

9. ATP:pantothenate 4'-phosphotransferase, EC 2.7.1.33
   H(+) + (R)-4'-phosphopantothenate + ADP <-> ATP + (R)-pantothenate  (intracellular)
   Genes: LBRM_28_0150

Subsystem: Pantothenate and CoA biosynthesis